EMBL GEMs Sanguibacter gelidistatuariae ISLP 3: Transport, Outer Membrane
Organism: Sanguibacter gelidistatuariae ISLP 3
10 reactions and 3 genes.
The model file names no subsystems; reactions are grouped by the subsystem or pathway that their identifiers have in BiGG, VMH, KEGG or MetaCyc, so a group may be only a fragment of its pathway.

1. Ketogluconate transport via diffusion  extracellular to periplasm
   2-Dehydro-D-gluconate [extracellular space] <-> 2-Dehydro-D-gluconate [periplasm]

2. Arsenate transporter (extracellular to periplasm)
   Arsenate [extracellular space] <-> Arsenate [periplasm]
   Genes: WP_093183479.1

3. CHOLS LPAREN ex RPAREN
   Choline sulfate [extracellular space] <-> Choline sulfate [periplasm]
   Genes: WP_093182475.1

4. Guanine transport via diffusion (extracellular to periplasm)
   Guanine [extracellular space] <-> Guanine [periplasm]
   Genes: WP_093183479.1

5. 4-hydroxyphenylacetate transport via diffusion (extracellular to periplasm)
   4-Hydroxyphenylacetate [extracellular space] <-> 4-Hydroxyphenylacetate [periplasm]
   Genes: WP_093184308.1

6. Oxalate:Formate antiporter (extracellular to periplasm)
   Oxalate [extracellular space] <-> Oxalate [periplasm]
   Genes: WP_093183479.1

7. Protoheme transport irreversible out via diffusion (periplasm to extracellular)
   Protoheme [periplasm] -> Protoheme [extracellular space]

8. Salmochelin S4 Fe III transport via ton system extracellular
   H+ [periplasm] + Salmochelin-S4-Fe-III [extracellular space] -> H+ [cytosol] + Salmochelin-S4-Fe-III [periplasm]

9. Toluene  outer membrane porin transport
   Toluene [extracellular space] <-> Toluene [periplasm]
   Genes: WP_093183479.1

10. Uridine transport via diffusion (extracellular to periplasm)
   Uridine [extracellular space] <-> Uridine [periplasm]

Genes: WP_093183479.1, WP_093182475.1, WP_093184308.1